Organism: Haematospirillum jordaniae. Proteins placed by automatic annotation (unreviewed entries).

Member: L-erythrulose-1-phosphate isomerase (EC 5.3.1.33). Genes: tpiA (AY555_08880, A0A143DFA8)
  L-erythrulose 1-phosphate = D-erythrulose 4-phosphate [RHEA:49588]

Pathway: erythritol degradation (carbohydrate metabolism) in Haematospirillum jordaniae.
